One subsystem of EMBL GEMs Novosphingobium acidiphilum DSM 19966, a genome-scale metabolic model of Novosphingobium acidiphilum DSM 19966: 15 reactions and 14 genes.
The model file names no subsystems; reactions are grouped by the subsystem or pathway that their identifiers have in BiGG, VMH, KEGG or MetaCyc, so a group may be only a fragment of its pathway.

1. Acetolactate synthase, EC 2.2.1.6
   H+ + 2 Pyruvate => (S)-2-Acetolactate + CO2  (cytosol)
   Genes: WP_028641905.1 or (WP_028639277.1 and WP_028639278.1)

2. Ketol-acid reductoisomerase (2,3-dihydroxy-3-methylbutanoate), EC 1.1.1.86
   (R)-2,3-Dihydroxy-3-methylbutanoate + NADP+ <=> (S)-2-Acetolactate + H+ + NADPH  (cytosol)
   Genes: WP_028639276.1

3. Dihydroxy-acid dehydratase (2,3-dihydroxy-3-methylbutanoate), EC 4.2.1.9
   (R)-2,3-Dihydroxy-3-methylbutanoate => 3-Methyl-2-oxobutanoate + H2O  (cytosol)
   Genes: WP_028639673.1 or WP_028641285.1 or WP_028641647.1

4. 2-isopropylmalate synthase, EC 2.3.3.13
   3-Methyl-2-oxobutanoate + Acetyl-CoA + H2O => 3-Carboxy-3-hydroxy-4-methylpentanoate + CoA + H+  (cytosol)
   Genes: WP_028639273.1

5. 2-isopropylmalate hydratase, EC 4.2.1.33
   2-Isopropylmaleate + H2O <=> 3-Carboxy-3-hydroxy-4-methylpentanoate  (cytosol)
   Genes: WP_028640867.1 or (WP_028640867.1 and WP_028640869.1)

6. Valine transaminase, EC 2.6.1.6
   2-Oxoglutarate + L-Valine <=> 3-Methyl-2-oxobutanoate + L-Glutamate  (cytosol)
   Genes: WP_028641835.1

7. Isoleucine transaminase, EC 2.6.1.42
   2-Oxoglutarate + L-Isoleucine <=> (S)-3-Methyl-2-oxopentanoate + L-Glutamate  (cytosol)
   Genes: WP_028641835.1

8. Leucine transaminase, EC 2.6.1.67
   2-Oxoglutarate + L-Leucine <=> 4-Methyl-2-oxopentanoate + L-Glutamate  (cytosol)
   Genes: WP_028641835.1

9. 3-isopropylmalate dehydrogenase, EC 1.1.1.85
   3-Carboxy-2-hydroxy-4-methylpentanoate + NAD+ => 3-Carboxy-4-methyl-2-oxopentanoate + H+ + NADH  (cytosol)
   Genes: WP_028641827.1

10. 2-Oxo-4-methyl-3-carboxypentanoate decarboxylation, EC 1.1.1.85
   3-Carboxy-4-methyl-2-oxopentanoate + H+ => 4-Methyl-2-oxopentanoate + CO2  (cytosol)
   Genes: WP_028641827.1 (can also be spontaneous)

11. 3-isopropylmalate dehydratase, EC 4.2.1.33
   3-Carboxy-2-hydroxy-4-methylpentanoate <=> 2-Isopropylmaleate + H2O  (cytosol)
   Genes: WP_028640867.1 or (WP_028640867.1 and WP_028640869.1)

12. L-threonine deaminase, EC 4.3.1.19
   L-Threonine => 2-Oxobutanoate + Ammonium  (cytosol)
   Genes: WP_028640566.1 or WP_028641279.1

13. 2-aceto-2-hydroxybutanoate synthase, EC 2.2.1.6
   2-Oxobutanoate + H+ + Pyruvate => (S)-2-Aceto-2-hydroxybutanoate + CO2  (cytosol)
   Genes: WP_028639277.1 and WP_028639278.1

14. Ketol-acid reductoisomerase (2-Acetolactate), EC 1.1.1.86
   (S)-2-Aceto-2-hydroxybutanoate + H+ + NADPH <=> (R)-2,3-Dihydroxy-3-methylpentanoate + NADP+  (cytosol)
   Genes: WP_028639276.1

15. Dihydroxy-acid dehydratase (2,3-dihydroxy-3-methylpentanoate), EC 4.2.1.9
   (R)-2,3-Dihydroxy-3-methylpentanoate => (S)-3-Methyl-2-oxopentanoate + H2O  (cytosol)
   Genes: WP_028639673.1 or WP_028641285.1 or WP_028641647.1

Genes: WP_028639277.1, WP_028639278.1, WP_028641905.1, WP_028639673.1, WP_028641285.1, WP_028641647.1, WP_028641835.1, WP_028641827.1, WP_028640867.1, WP_028640869.1, WP_028639273.1, WP_028639276.1, WP_028640566.1, WP_028641279.1

Subsystem: Valine, leucine, and isoleucine metabolism